Organism: Rattus norvegicus

Receptors in cell-cell communication lists:
- Pilra: listed by ConnectomeDB2025; inferred from the human pair; PMID 22396535

Ligand: Npdc1